Organism: Geodermatophilus normandii. Proteins placed by automatic annotation (unreviewed entries).

Member: glutamate--cysteine ligase (EC 6.3.2.2). Genes: egtA (JD79_01115, A0A317QG66)
  L-cysteine + L-glutamate + ATP = gamma-L-glutamyl-L-cysteine + ADP + phosphate + H(+) [RHEA:13285]
Member: L-histidine N(alpha)-methyltransferase (EC 2.1.1.44). Genes: egtD (JD79_01118, A0A317QH52)
  L-histidine + 3 S-adenosyl-L-methionine = hercynine + 3 S-adenosyl-L-homocysteine + 3 H(+) [RHEA:38471]
Member: gamma-glutamyl hercynylcysteine S-oxide synthase (EC 1.14.99.50). Genes: egtB (JD79_01116, A0A317QGQ0)
  gamma-L-glutamyl-L-cysteine + hercynine + O2 = gamma-L-glutamyl-hercynylcysteine S-oxide + H2O [RHEA:42672]
Member: gamma-glutamyl hercynylcysteine S-oxide hydrolase (EC 3.5.1.118). Genes: egtC (JD79_01117, A0A317QI91)
  gamma-L-glutamyl-hercynylcysteine S-oxide + H2O = S-(hercyn-2-yl)-L-cysteine S-oxide + L-glutamate [RHEA:42684]
Member: hercynylcysteine S-oxide lyase (EC 4.4.1.36). Genes: egtE (JD79_01123, A0A317QGA8)
  S-(hercyn-2-yl)-L-cysteine S-oxide + AH2 + H(+) = ergothioneine + pyruvate + A + NH4(+) [RHEA:42688]

Pathway: ergothioneine biosynthesis (amino-acid biosynthesis) in Geodermatophilus normandii.
